EMBL GEMs Acinetobacter bohemicus ANC 3994: Transport, Outer Membrane Porin
Organism: Acinetobacter bohemicus ANC 3994
160 reactions and 8 genes.
The model file names no subsystems; reactions are grouped by the subsystem or pathway that their identifiers have in BiGG, VMH, KEGG or MetaCyc, so a group may be only a fragment of its pathway.

1. (R)-Propane-1,2-diol transport via diffusion (extracellular to periplasm)
   (R)-Propane-1,2-diol [extracellular space] ⇌ (R)-Propane-1,2-diol [periplasm]
   Genes: WP_004651837.1

2. Dihydroxyphenylacetaldehyde transport via diffusion (extracellular to periplasm)
   3,4-Dihydroxyphenylacetaldehyde [extracellular space] ⇌ 3,4-Dihydroxyphenylacetaldehyde [periplasm]
   Genes: WP_004651837.1

3. 3-hydroxypropionate transport via diffusion (extracellular to periplasm)
   3-Hydroxypropanoate [extracellular space] ⇌ 3-Hydroxypropanoate [periplasm]
   Genes: WP_004651837.1

4. 4-hydroxy-benzyl alcohol transport via diffusion (extracellular to periplasm)
   4-Hydroxy-benzyl alcohol [extracellular space] ⇌ 4-Hydroxy-benzyl alcohol [periplasm]
   Genes: WP_004648035.1 or WP_004648624.1

5. 4-aminobutyrate transport via diffusion (extracellular to periplasm)
   4-Aminobutanoate [extracellular space] ⇌ 4-Aminobutanoate [periplasm]
   Genes: WP_004651837.1

6. Acetaldehyde transport via diffusion (extracellular to periplasm)
   Acetaldehyde [extracellular space] ⇌ Acetaldehyde [periplasm]
   Genes: WP_004651837.1

7. Cisaconitat transport via diffusion extracellular to periplasm
   Cis-Aconitate [extracellular space] ⇌ Cis-Aconitate [periplasm]
   Genes: WP_004651125.1 or WP_004651837.1

8. O-Acetyl-L-serine transport via diffusion (extracellular to periplasm)
   O-Acetyl-L-serine [extracellular space] ⇌ O-Acetyl-L-serine [periplasm]
   Genes: WP_004651837.1

9. Acetate transport via diffusion (extracellular to periplasm)
   Acetate [extracellular space] ⇌ Acetate [periplasm]
   Genes: WP_004648035.1 or WP_004648624.1 or WP_004651837.1

10. Adenine transport via diffusion (extracellular to periplasm)
   Adenine [extracellular space] ⇌ Adenine [periplasm]
   Genes: WP_004651837.1

11. Agmatine transport via diffusion (extracellular to periplasm)
   Agmatine [extracellular space] ⇌ Agmatine [periplasm]
   Genes: WP_004651837.1

12. Alpha-ketoglutarate transport via diffusion (extracellular to periplasm)
   2-Oxoglutarate [extracellular space] ⇌ 2-Oxoglutarate [periplasm]
   Genes: WP_004651837.1

13. D-alanyl-D-alanine (DalaDala) transport via diffusion (extracellular to periplasm)
   D-Alanyl-D-alanine [extracellular space] ⇌ D-Alanyl-D-alanine [periplasm]
   Genes: WP_004651837.1

14. L-alanine transport via diffusion (extracellular to periplasm)
   L-Alanine [extracellular space] ⇌ L-Alanine [periplasm]
   Genes: WP_004651837.1

15. GlcNAc-anhMurNAc transport via diffusion (extracellular to periplasm)
   N-Acetyl-D-glucosamine(anhydrous)N-Acetylmuramic acid [extracellular space] ⇌ N-Acetyl-D-glucosamine(anhydrous)N-Acetylmuramic acid [periplasm]
   Genes: WP_004651837.1

16. L-arabinose transport via diffusion (extracellular to periplasm)
   L-Arabinose [extracellular space] ⇌ L-Arabinose [periplasm]
   Genes: WP_004651837.1

17. L-arginine transport via diffusion (extracellular to periplasm)
   L-Arginine [extracellular space] ⇌ L-Arginine [periplasm]
   Genes: WP_004650089.1 or WP_004651837.1

18. L-asparagine transport via diffusion (extracellular to periplasm)
   L-Asparagine [extracellular space] ⇌ L-Asparagine [periplasm]
   Genes: WP_004651837.1

19. Arsenite transport via diffusion (extracellular to periplasm)
   Arsenite [extracellular space] ⇌ Arsenite [periplasm]
   Genes: WP_004651837.1

20. L-aspartate transport via diffusion (extracellular to periplasm)
   L-Aspartate [extracellular space] ⇌ L-Aspartate [periplasm]
   Genes: WP_004651837.1

21. Beta-alanine transport via diffusion (extracellular to periplasm)
   Beta-Alanine [extracellular space] ⇌ Beta-Alanine [periplasm]
   Genes: WP_004651837.1

22. Butanesulfonate transport via diffusion (extracellular to periplasm)
   Butanesulfonate [extracellular space] ⇌ Butanesulfonate [periplasm]
   Genes: WP_004648035.1 or WP_004648624.1 or WP_004651837.1

23. Butyrate transport via diffusion (extracellular to periplasm)
   Butyrate (n-C4:0) [extracellular space] ⇌ Butyrate (n-C4:0) [periplasm]
   Genes: WP_004648035.1 or WP_004648624.1 or WP_004651837.1

24. Calcium (Ca+2) transport via diffusion (extracellular to periplasm), EC 3.6.3.8
   Calcium [extracellular space] ⇌ Calcium [periplasm]
   Genes: WP_004648035.1 or WP_004648624.1 or WP_004651837.1

25. Cadmium (Cd+2) transport via diffusion (extracellular to periplasm)
   Cadmium [extracellular space] ⇌ Cadmium [periplasm]
   Genes: WP_004648035.1 or WP_004648624.1 or WP_004651837.1

26. Choline transport via diffusion (extracellular to periplasm)
   Choline [extracellular space] ⇌ Choline [periplasm]
   Genes: WP_004651837.1

27. Chitobiose transport via diffusion (extracellular to periplasm)
   N,N'-diacetylchitobiose [extracellular space] ⇌ N,N'-diacetylchitobiose [periplasm]
   Genes: WP_004651837.1

28. Citrate transport via diffusion (extracellular to periplasm)
   Citrate [extracellular space] ⇌ Citrate [periplasm]
   Genes: WP_004651125.1 or WP_004651837.1

29. Chloride (Cl-1) transport via diffusion (extracellular to periplasm)
   Chloride [extracellular space] ⇌ Chloride [periplasm]
   Genes: WP_004648035.1 or WP_004648624.1 or WP_004651837.1

30. Chloramphenicol transport via diffusion (extracellular to periplasm)
   Chloramphenicol [extracellular space] ⇌ Chloramphenicol [periplasm]
   Genes: WP_004651837.1

31. CO2 transport via diffusion (extracellular to periplasm)
   CO2 [extracellular space] ⇌ CO2 [periplasm]
   Genes: WP_004648035.1 or WP_004648624.1 or WP_004651837.1

32. Cobalt (Co+2) transport via diffusion (extracellular to periplasm)
   Co2+ [extracellular space] ⇌ Co2+ [periplasm]
   Genes: WP_004648035.1 or WP_004648624.1 or WP_004651837.1

33. Copper (Cu+2) transport via diffusion (extracellular to periplasm)
   Cu2+ [extracellular space] ⇌ Cu2+ [periplasm]
   Genes: WP_004648035.1 or WP_004648624.1 or WP_004651837.1

34. Copper (Cu+1) transport via diffusion (extracellular to periplasm)
   Cu+ [extracellular space] ⇌ Cu+ [periplasm]
   Genes: WP_004648035.1 or WP_004648624.1 or WP_004651837.1

35. L-cysteine transport via diffusion (extracellular to periplasm)
   L-Cysteine [extracellular space] ⇌ L-Cysteine [periplasm]
   Genes: WP_004651837.1

36. Cytidine transport via diffusion (extracellular to periplasm)
   Cytidine [extracellular space] ⇌ Cytidine [periplasm]
   Genes: WP_004651837.1

37. D-Alanine transport via diffusion (extracellular to periplasm)
   D-Alanine [extracellular space] ⇌ D-Alanine [periplasm]
   Genes: WP_004651837.1

38. D-arabinose transport via diffusion (extracellular to periplasm)
   D Arabinose [extracellular space] ⇌ D Arabinose [periplasm]
   Genes: WP_004651837.1

39. Decanoate transport via diffusion (extracellular to periplasm)
   Decanoate (n-C10:0) [extracellular space] ⇌ Decanoate (n-C10:0) [periplasm]
   Genes: WP_004651837.1

40. 2-dehydro-3-deoxy-D-gluconate transport via diffusion (extracellular to periplasm)
   2-Dehydro-3-deoxy-D-gluconate [extracellular space] ⇌ 2-Dehydro-3-deoxy-D-gluconate [periplasm]
   Genes: WP_004651837.1

41. Dihydroxyacetone transport via diffusion (extracellular to periplasm)
   Dihydroxyacetone [extracellular space] ⇌ Dihydroxyacetone [periplasm]
   Genes: WP_004651837.1

42. D-lactate transport via diffusion (extracellular to periplasm)
   D-Lactate [extracellular space] ⇌ D-Lactate [periplasm]
   Genes: WP_004651837.1

43. Dimethyl sulfoxide transport via diffusion (extracellular to periplasm)
   Dimethyl sulfoxide [extracellular space] ⇌ Dimethyl sulfoxide [periplasm]
   Genes: WP_004651837.1

44. Dimethyl sulfide transport via diffusion (extracellular to periplasm)
   Dimethyl sulfide [extracellular space] ⇌ Dimethyl sulfide [periplasm]
   Genes: WP_004651837.1

45. Dopamine transport via diffusion (extracellular to periplasm)
   Dopamine [extracellular space] ⇌ Dopamine [periplasm]
   Genes: WP_004651837.1

46. Doxorubicin transport via diffusion (extracellular to periplasm)
   Doxorubicin [extracellular space] ⇌ Doxorubicin [periplasm]
   Genes: WP_004651837.1

47. D-serine transport via diffusion (extracellular to periplasm)
   D-Serine [extracellular space] ⇌ D-Serine [periplasm]
   Genes: WP_004651837.1

48. Ethanesulfonate transport via diffusion (extracellular to periplasm)
   Ethanesulfonate [extracellular space] ⇌ Ethanesulfonate [periplasm]
   Genes: WP_004648035.1 or WP_004648624.1 or WP_004651837.1

49. Ethanol transport via diffusion (extracellular to periplasm)
   Ethanol [extracellular space] ⇌ Ethanol [periplasm]
   Genes: WP_004648035.1 or WP_004648624.1 or WP_004651837.1

50. Formaldehyde transport via diffusion (extracellular to periplasm)
   Formaldehyde [extracellular space] ⇌ Formaldehyde [periplasm]
   Genes: WP_004651837.1

51. Iron (II) transport via diffusion (extracellular to periplasm)
   Fe2+ [extracellular space] ⇌ Fe2+ [periplasm]
   Genes: WP_004648035.1 or WP_004648624.1 or WP_004651837.1

52. Iron (III) transport via diffusion (extracellular to periplasm)
   Fe3+ [extracellular space] ⇌ Fe3+ [periplasm]
   Genes: WP_004648035.1 or WP_004648624.1 or WP_004651837.1

53. Formamide transport via diffusion extracellular to periplasm
   Formamide [extracellular space] ⇌ Formamide [periplasm]
   Genes: WP_004651837.1

54. Formate transport via diffusion (extracellular to periplasm)
   Formate [extracellular space] ⇌ Formate [periplasm]
   Genes: WP_004648035.1 or WP_004648624.1 or WP_004651837.1

55. Fumarate transport via diffusion (extracellular to periplasm)
   Fumarate [extracellular space] ⇌ Fumarate [periplasm]
   Genes: WP_004651837.1

56. Fusidic acid transport via diffusion (extracellular to periplasm)
   Fusidic acid [extracellular space] ⇌ Fusidic acid [periplasm]
   Genes: WP_004651837.1

57. Glycero-3-phosphocholine transport via diffusion (extracellular to periplasm)
   Sn-Glycero-3-phosphocholine [extracellular space] ⇌ Sn-Glycero-3-phosphocholine [periplasm]
   Genes: WP_004651837.1

58. Glycero-3-phosphoethanolamine transport via diffusion (extracellular to periplasm)
   Sn-Glycero-3-phosphoethanolamine [extracellular space] ⇌ Sn-Glycero-3-phosphoethanolamine [periplasm]
   Genes: WP_004651837.1

59. Glycerophoglycerol transport via diffusion (extracellular to periplasm)
   Glycerophosphoglycerol [extracellular space] ⇌ Glycerophosphoglycerol [periplasm]
   Genes: WP_004651837.1

60. Glycero-3-phospho-1-inositol transport via diffusion (extracellular to periplasm)
   Sn-Glycero-3-phospho-1-inositol [extracellular space] ⇌ Sn-Glycero-3-phospho-1-inositol [periplasm]
   Genes: WP_004651837.1

61. Glycerophosphserine transport via diffusion (extracellular to periplasm)
   Glycerophosphoserine [extracellular space] ⇌ Glycerophosphoserine [periplasm]
   Genes: WP_004651837.1

62. Beta D-galactose transport via diffusion (extracellular to periplasm)
   Beta D-Galactose [extracellular space] ⇌ Beta D-Galactose [periplasm]
   Genes: WP_004651837.1

63. D-galactarte transport via diffusion (extracellular to periplasm)
   D-Galactarate [extracellular space] ⇌ D-Galactarate [periplasm]
   Genes: WP_004651837.1

64. D-galactose transport via diffusion (extracellular to periplasm)
   D-Galactose [extracellular space] ⇌ D-Galactose [periplasm]
   Genes: WP_004651837.1

65. D-gluconate transport via diffusion (extracellular to periplasm)
   D-Gluconate [extracellular space] ⇌ D-Gluconate [periplasm]
   Genes: WP_004651837.1

66. Glucose transport via diffusion (extracellular to periplasm)
   D-Glucose [extracellular space] ⇌ D-Glucose [periplasm]
   Genes: WP_004651837.1 or WP_034696402.1

67. D-glucuronat transport via diffusion (extracellular to periplasm)
   D-Glucuronate [extracellular space] ⇌ D-Glucuronate [periplasm]
   Genes: WP_004648035.1 or WP_004648624.1 or WP_004651837.1

68. L-glutamine transport via diffusion (extracellular to periplasm)
   L-Glutamine [extracellular space] ⇌ L-Glutamine [periplasm]
   Genes: WP_004651837.1

69. L-glutamate transport via diffusion (extracellular to periplasm)
   L-Glutamate [extracellular space] ⇌ L-Glutamate [periplasm]
   Genes: WP_004651837.1

70. Glycine betaine transport via diffusion (extracellular to periplasm)
   Glycine betaine [extracellular space] ⇌ Glycine betaine [periplasm]
   Genes: WP_004651837.1

71. Glycerol-2-phosphate transport via diffusion (extracellular to periplasm)
   Glycerol 2-phosphate [extracellular space] ⇌ Glycerol 2-phosphate [periplasm]
   Genes: WP_004651837.1

72. Glycerol-3-phosphate transport via diffusion (extracellular to periplasm)
   Glycerol 3-phosphate [extracellular space] ⇌ Glycerol 3-phosphate [periplasm]
   Genes: WP_004651837.1

73. Glycolate transport via diffusion (extracellular to periplasm)
   Glycolate [extracellular space] ⇌ Glycolate [periplasm]
   Genes: WP_004651837.1

74. Glycerol transport via diffusion (extracellular to periplasm)
   Glycerol [extracellular space] ⇌ Glycerol [periplasm]
   Genes: WP_004648035.1 or WP_004648624.1 or WP_004651837.1 or WP_034696402.1

75. Glycine transport via diffusion (extracellular to periplasm)
   Glycine [extracellular space] ⇌ Glycine [periplasm]
   Genes: WP_004651837.1

76. Hydrogen peroxide transport via diffusion (external)
   Hydrogen peroxide [extracellular space] ⇌ Hydrogen peroxide [periplasm]
   Genes: WP_004651837.1

77. H2O transport via diffusion (extracellular to periplasm)
   H2O [extracellular space] ⇌ H2O [periplasm]
   Genes: WP_004647965.1 or WP_004648035.1 or WP_004648266.1 or WP_004648624.1 or WP_004651837.1 (can also be spontaneous)

78. H2s transport via diffusion (extracellular to periplasm)
   Hydrogen sulfide [extracellular space] ⇌ Hydrogen sulfide [periplasm]
   Genes: WP_004651837.1

79. Hydrogen transport via diffusion (extracellular to periplasm)
   H2 [extracellular space] ⇌ H2 [periplasm]
   Genes: WP_004648035.1 or WP_004648624.1 or WP_004651837.1

80. 3-hydroxycinnamic acid transport via diffusion (extracellular to periplasm)
   3-hydroxycinnamic acid [extracellular space] ⇌ 3-hydroxycinnamic acid [periplasm]
   Genes: WP_004651837.1

81. L-histidine transport via diffusion (extracellular to periplasm)
   L-Histidine [extracellular space] ⇌ L-Histidine [periplasm]
   Genes: WP_004651837.1

82. L-homoserine transport via diffusion (extracellular to periplasm)
   L-Homoserine [extracellular space] ⇌ L-Homoserine [periplasm]
   Genes: WP_004651837.1

83. 3-(3-hydroxyphenyl)propionate transport via diffusion (extracellular to periplasm)
   3-(3-hydroxy-phenyl)propionate [extracellular space] ⇌ 3-(3-hydroxy-phenyl)propionate [periplasm]
   Genes: WP_004651837.1

84. Proton transport via diffusion (extracellular to periplasm)
   H+ [extracellular space] ⇌ H+ [periplasm]
   Genes: WP_004648035.1 or WP_004648624.1 or WP_004651837.1

85. Hexanoate transport via diffusion (extracellular to periplasm)
   Hexanoate (n-C6:0) [extracellular space] ⇌ Hexanoate (n-C6:0) [periplasm]
   Genes: WP_004651837.1

86. Hypoxanthine transport via diffusion (extracellular to periplasm)
   Hypoxanthine [extracellular space] ⇌ Hypoxanthine [periplasm]
   Genes: WP_004648035.1 or WP_004648624.1 or WP_004651837.1

87. Citrate transport via diffusion extracellular to periplasm
   Isocitrate [extracellular space] ⇌ Isocitrate [periplasm]
   Genes: WP_004651125.1 or WP_004651837.1

88. L-isoleucine transport via diffusion (extracellular to periplasm)
   L-Isoleucine [extracellular space] ⇌ L-Isoleucine [periplasm]
   Genes: WP_004648035.1 or WP_004648624.1 or WP_004651837.1

89. Indole transport via diffusion (extracellular to periplasm)
   Indole [extracellular space] ⇌ Indole [periplasm]
   Genes: WP_004651837.1

90. Inositol transport via diffusion (extracellular to periplasm)
   Myo-Inositol [extracellular space] ⇌ Myo-Inositol [periplasm]
   Genes: WP_004651837.1

91. Isethionate transport via diffusion (extracellular to periplasm)
   Isethionic acid [extracellular space] ⇌ Isethionic acid [periplasm]
   Genes: WP_004648035.1 or WP_004648624.1 or WP_004651837.1

92. Potassium transport via diffusion (extracellular to periplasm)
   Potassium [extracellular space] ⇌ Potassium [periplasm]
   Genes: WP_004648035.1 or WP_004648624.1 or WP_004651837.1

93. Lactose transport via diffusion (extracellular to periplasm)
   Lactose [extracellular space] ⇌ Lactose [periplasm]
   Genes: WP_004651837.1

94. L-leucine transport via diffusion (extracellular to periplasm)
   L-Leucine [extracellular space] ⇌ L-Leucine [periplasm]
   Genes: WP_004648035.1 or WP_004648624.1 or WP_004651837.1

95. L-lactate transport via diffusion (extracellular to periplasm)
   L-Lactate [extracellular space] ⇌ L-Lactate [periplasm]
   Genes: WP_004651837.1

96. L-lysine transport via diffusion (extracellular to periplasm)
   L-Lysine [extracellular space] ⇌ L-Lysine [periplasm]
   Genes: WP_004648035.1 or WP_004648624.1 or WP_004650089.1 or WP_004651837.1

97. D-Malate transport via diffusion (extracellular to periplasm)
   D-Malate [extracellular space] ⇌ D-Malate [periplasm]
   Genes: WP_004651837.1

98. Malate transport via diffusion (extracellular to periplasm)
   L-Malate [extracellular space] ⇌ L-Malate [periplasm]
   Genes: WP_004651837.1

99. Melibiose transport via diffusion (extracellular to periplasm)
   Melibiose [extracellular space] ⇌ Melibiose [periplasm]
   Genes: WP_004651837.1

100. Methanol transport via diffusion (extracellular to periplasm)
   Methanol [extracellular space] ⇌ Methanol [periplasm]
   Genes: WP_004648035.1 or WP_004648624.1 or WP_004651837.1

101. L-methionine transport via diffusion (extracellular to periplasm)
   L-Methionine [extracellular space] ⇌ L-Methionine [periplasm]
   Genes: WP_004651837.1

102. Magnesium (Mg+2) transport via diffusion (extracellular to periplasm)
   Magnesium [extracellular space] ⇌ Magnesium [periplasm]
   Genes: WP_004648035.1 or WP_004648624.1 or WP_004651837.1

103. Minocycline transport via diffusion (extracellular to periplasm)
   Minocycline [extracellular space] ⇌ Minocycline [periplasm]
   Genes: WP_004651837.1

104. S-methyl-L-methionine transport via diffusion (extracellular to periplasm)
   S-Methyl-L-methionine [extracellular space] ⇌ S-Methyl-L-methionine [periplasm]
   Genes: WP_004651837.1

105. Manganese (Mn+2) transport via diffusion (extracellular to periplasm)
   Mn2+ [extracellular space] ⇌ Mn2+ [periplasm]
   Genes: WP_004648035.1 or WP_004648624.1 or WP_004651837.1

106. Molybdate transport via diffusion (extracellular to periplasm)
   Molybdate [extracellular space] ⇌ Molybdate [periplasm]
   Genes: WP_004648035.1 or WP_004648624.1 or WP_004651837.1

107. Methanesulfonate transport via diffusion (extracellular to periplasm)
   Methanesulfonate [extracellular space] ⇌ Methanesulfonate [periplasm]
   Genes: WP_004648035.1 or WP_004648624.1 or WP_004651837.1

108. Nitrious oxide transport via diffusion (extracellular to periplasm)
   Nitrous oxide [extracellular space] ⇌ Nitrous oxide [periplasm]
   Genes: WP_004651837.1

109. Nicotinic acid transport via diffusion (extracellular to periplasm)
   Nicotinate [extracellular space] ⇌ Nicotinate [periplasm]
   Genes: WP_004651837.1

110. Sodium transport via diffusion (extracellular to periplasm)
   Sodium [extracellular space] ⇌ Sodium [periplasm]
   Genes: WP_004648035.1 or WP_004648624.1 or WP_004651837.1

111. Ammonia transport via diffusion (extracellular to periplasm)
   Ammonium [extracellular space] ⇌ Ammonium [periplasm]
   Genes: WP_004648035.1 or WP_004648624.1 or WP_004651837.1 (can also be spontaneous)

112. Nickel transport via diffusion (extracellular to periplasm)
   Nickel [extracellular space] ⇌ Nickel [periplasm]
   Genes: WP_004648035.1 or WP_004648624.1 or WP_004651837.1

113. NMN transport via diffusion (extracellular to periplasm)
   NMN [extracellular space] ⇌ NMN [periplasm]
   Genes: WP_004651837.1

114. Nitrite transport via diffusion (extracellular to periplasm)
   Nitrite [extracellular space] ⇌ Nitrite [periplasm]
   Genes: WP_004648035.1 or WP_004648624.1 or WP_004651837.1

115. Nitrate transport via diffusion (extracellular to periplasm)
   Nitrate [extracellular space] ⇌ Nitrate [periplasm]
   Genes: WP_004648035.1 or WP_004648624.1 or WP_004651837.1

116. Nitric oxide transport via diffusion (extracellular to periplasm)
   Nitric oxide [extracellular space] ⇌ Nitric oxide [periplasm]
   Genes: WP_004651837.1

117. Oxygen transport via diffusion (extracellular to periplasm)
   O2 [extracellular space] ⇌ O2 [periplasm]
   Genes: WP_004651837.1

118. Oxaloacetate transport via diffusion extracellular to periplasm, EC 5.3.2.2
   Oxaloacetate [extracellular space] ⇌ Oxaloacetate [periplasm]
   Genes: WP_004651837.1

119. Octanoate transport via diffusion (extracellular to periplasm)
   Octanoate (n-C8:0) [extracellular space] ⇌ Octanoate (n-C8:0) [periplasm]
   Genes: WP_004651837.1

120. Ornithine transport via diffusion (extracellular to periplasm)
   Ornithine [extracellular space] ⇌ Ornithine [periplasm]
   Genes: WP_004651837.1

121. Orotate transport via diffusion (extracellular to periplasm)
   Orotate [extracellular space] ⇌ Orotate [periplasm]
   Genes: WP_004651837.1

122. Phenethylacetaldehyde transport via diffusion (extracellular to periplasm)
   Phenylacetaldehyde [extracellular space] ⇌ Phenylacetaldehyde [periplasm]
   Genes: WP_004651837.1

123. L-phenylalanine transport via diffusion (extracellular to periplasm)
   L-Phenylalanine [extracellular space] ⇌ L-Phenylalanine [periplasm]
   Genes: WP_004651837.1

124. Phosphate transport via diffusion (extracellular to periplasm)
   Phosphate [extracellular space] ⇌ Phosphate [periplasm]
   Genes: WP_004648035.1 or WP_004648624.1 or WP_004651837.1

125. Propionate transport via diffusion
   Propionate (n-C3:0) [extracellular space] ⇌ Propionate (n-C3:0) [periplasm]
   Genes: WP_004648035.1 or WP_004648624.1 or WP_004651837.1

126. 3-phenylpropionate transport via diffusion (extracellular to periplasm)
   Phenylpropanoate [extracellular space] ⇌ Phenylpropanoate [periplasm]
   Genes: WP_004651837.1

127. L-Prolinylglycine transport via diffusion (extracellular to periplasm)
   L-Prolinylglycine [extracellular space] ⇌ L-Prolinylglycine [periplasm]
   Genes: WP_004651837.1

128. L-proline transport via diffusion (extracellular to periplasm)
   L-Proline [extracellular space] ⇌ L-Proline [periplasm]
   Genes: WP_004651837.1

129. Putrescine transport via diffusion (extracellular to periplasm)
   Putrescine [extracellular space] ⇌ Putrescine [periplasm]
   Genes: WP_004651837.1

130. Pyridoxamine transport via diffusion (extracellular)
   Pyridoxamine [extracellular space] ⇌ Pyridoxamine [periplasm]
   Genes: WP_004651837.1

131. Pyridoxine transport via diffusion (extracellular)
   Pyridoxine [extracellular space] ⇌ Pyridoxine [periplasm]
   Genes: WP_004651837.1

132. Pyruvate transport via diffusion (extracellular to periplasm)
   Pyruvate [extracellular space] ⇌ Pyruvate [periplasm]
   Genes: WP_004648035.1 or WP_004648624.1 or WP_004651837.1

133. Quinate transport via diffusion (extracellular to periplasm)
   Quinate [extracellular space] ⇌ Quinate [periplasm]
   Genes: WP_004651837.1

134. L-serine transport via diffusion (extracellular to periplasm)
   L-Serine [extracellular space] ⇌ L-Serine [periplasm]
   Genes: WP_004651837.1

135. Shikimate transport via diffusion (extracellular to periplasm)
   Shikimate [extracellular space] ⇌ Shikimate [periplasm]
   Genes: WP_004651837.1

136. Sulfite transport via diffusion (extracellular to periplasm)
   Sulfite [extracellular space] ⇌ Sulfite [periplasm]
   Genes: WP_004648035.1 or WP_004648624.1 or WP_004651837.1

137. Sulfate transport via diffusion (extracellular to periplasm)
   Sulfate [extracellular space] ⇌ Sulfate [periplasm]
   Genes: WP_004648035.1 or WP_004648624.1 or WP_004651837.1

138. Spermidine transport via diffusion (extracellular to periplasm)
   Spermidine [extracellular space] ⇌ Spermidine [periplasm]
   Genes: WP_004651837.1

139. Succinate transport via diffusion (extracellular to periplasm)
   Succinate [extracellular space] ⇌ Succinate [periplasm]
   Genes: WP_004651837.1

140. Sucrose transport transport via diffusion (extracellular to periplasm)
   Sucrose [extracellular space] ⇌ Sucrose [periplasm]
   Genes: WP_004651837.1

141. Sulfoaceate transport via diffusion (extracellular to periplasm)
   Sulfoacetate [extracellular space] ⇌ Sulfoacetate [periplasm]
   Genes: WP_004648035.1 or WP_004648624.1 or WP_004651837.1

142. D-tartrate transport via diffusion (extracellular to periplasm)
   D-tartrate [extracellular space] ⇌ D-tartrate [periplasm]
   Genes: WP_004651837.1

143. Taurine transport via diffusion (extracellular to periplasm)
   Taurine [extracellular space] ⇌ Taurine [periplasm]
   Genes: WP_004648035.1 or WP_004648624.1 or WP_004651837.1

144. Tetrathionate transport via diffusion extracellular to periplasm
   Tetrathionate [extracellular space] ⇌ Tetrathionate [periplasm]
   Genes: WP_004651837.1

145. Thymidine transport via diffusion (extracellular to periplasm)
   Thymidine [extracellular space] ⇌ Thymidine [periplasm]
   Genes: WP_004651837.1

146. Thiamine transport via diffusion (extracellular to periplasm)
   Thiamin [extracellular space] ⇌ Thiamin [periplasm]
   Genes: WP_004651837.1

147. L-threonine transport via diffusion (extracellular to periplasm)
   L-Threonine [extracellular space] ⇌ L-Threonine [periplasm]
   Genes: WP_004651837.1

148. Trimethylamine N-oxide transport via diffusion (extracellular to periplasm)
   Trimethylamine N-oxide [extracellular space] ⇌ Trimethylamine N-oxide [periplasm]
   Genes: WP_004651837.1

149. Trimethylamine transport via diffusion (extracellular to periplasm)
   Trimethylamine [extracellular space] ⇌ Trimethylamine [periplasm]
   Genes: WP_004651837.1

150. Trehalose transport via diffusion (extracellular to periplasm)
   Trehalose [extracellular space] ⇌ Trehalose [periplasm]
   Genes: WP_004651837.1

151. L-tryptophan transport via diffusion (extracellular to periplasm)
   L-Tryptophan [extracellular space] ⇌ L-Tryptophan [periplasm]
   Genes: WP_004651837.1

152. Thiosulfate transport via diffusion (extracellular to periplasm)
   Thiosulfate [extracellular space] ⇌ Thiosulfate [periplasm]
   Genes: WP_004648035.1 or WP_004648624.1 or WP_004651837.1

153. Tetracycline transport via diffusion (extracellular to periplasm)
   Tetracycline [extracellular space] ⇌ Tetracycline [periplasm]
   Genes: WP_004651837.1

154. L-tyrosine transport via diffusion (extracellular to periplasm)
   L-Tyrosine [extracellular space] ⇌ L-Tyrosine [periplasm]
   Genes: WP_004651837.1

155. Uracil transport via diffusion (extracellular to periplasm)
   Uracil [extracellular space] ⇌ Uracil [periplasm]
   Genes: WP_004651837.1

156. Urea transport via diffusion (extracellular to periplasm)
   Urea [extracellular space] ⇌ Urea [periplasm]
   Genes: WP_004651837.1

157. L-valine transport via diffusion (extracellular to periplasm)
   L-Valine [extracellular space] ⇌ L-Valine [periplasm]
   Genes: WP_004648035.1 or WP_004648624.1 or WP_004651837.1

158. Xanthine transport via diffusion (extracellular to periplasm)
   Xanthine [extracellular space] ⇌ Xanthine [periplasm]
   Genes: WP_004651837.1

159. Xanthosine transport via diffusion (extracellular to periplasm)
   Xanthosine [extracellular space] ⇌ Xanthosine [periplasm]
   Genes: WP_004651837.1

160. Zinc (Zn+2) transport via diffusion (extracellular to periplasm)
   Zinc [extracellular space] ⇌ Zinc [periplasm]
   Genes: WP_004648035.1 or WP_004648624.1 or WP_004651837.1